One subsystem of EMBL GEMs Sphingobium yanoikuyae ATCC 51230, a genome-scale metabolic model of Sphingobium yanoikuyae ATCC 51230: 21 reactions and 21 genes.
The model file names no subsystems; reactions are grouped by the subsystem or pathway that their identifiers have in BiGG, VMH, KEGG or MetaCyc, so a group may be only a fragment of its pathway.

reaction | equation | compartment | EC | gene rule | PMID
Adenylosuccinate synthase | L-Aspartate + GTP + IMP → N6-(1,2-Dicarboxyethyl)-AMP + GDP + 2 H+ + Phosphate | cytosol | 6.3.4.4 | WP_004209746.1 | -
Adenylsuccinate lyase | N6-(1,2-Dicarboxyethyl)-AMP ⇌ AMP + Fumarate | cytosol | 4.3.2.2 | WP_004211426.1 | -
Adenylosuccinate lyase | (S)-2-[5-Amino-1-(5-phospho-D-ribosyl)imidazole-4-carboxamido]succinate ⇌ 5-Amino-1-(5-Phospho-D-ribosyl)imidazole-4-carboxamide + Fumarate | cytosol | 4.3.2.2 | WP_004211426.1 | -
Phosphoribosylaminoimidazolecarboxamide formyltransferase | 10-Formyltetrahydrofolate + 5-Amino-1-(5-Phospho-D-ribosyl)imidazole-4-carboxamide ⇌ 5-Formamido-1-(5-phospho-D-ribosyl)imidazole-4-carboxamide + 5,6,7,8-Tetrahydrofolate | cytosol | 2.1.2.3 | WP_004208876.1 | -
IMP cyclohydrolase | H2O + IMP ⇌ 5-Formamido-1-(5-phospho-D-ribosyl)imidazole-4-carboxamide | cytosol | 3.5.4.10 | WP_004208876.1 | -
Phosphoribosylglycinamide formyltransferase | 10-Formyltetrahydrofolate + N1-(5-Phospho-D-ribosyl)glycinamide ⇌ N2-Formyl-N1-(5-phospho-D-ribosyl)glycinamide + H+ + 5,6,7,8-Tetrahydrofolate | cytosol | 2.1.2.2 | WP_004211124.1 | -
Phosphoribosylformylglycinamidine synthase | ATP + N2-Formyl-N1-(5-phospho-D-ribosyl)glycinamide + L-Glutamine + H2O → ADP + 2-(Formamido)-N1-(5-phospho-D-ribosyl)acetamidine + L-Glutamate + H+ + Phosphate | cytosol | 6.3.5.3 | WP_004211211.1 | -
Phosphoribosylaminoimidazole synthase | ATP + 2-(Formamido)-N1-(5-phospho-D-ribosyl)acetamidine → ADP + 5-amino-1-(5-phospho-D-ribosyl)imidazole + 2 H+ + Phosphate | cytosol | 6.3.3.1 | WP_004211123.1 | -
Aspartate carbamoyltransferase | L-Aspartate + Carbamoyl phosphate → N-Carbamoyl-L-aspartate + H+ + Phosphate | cytosol | 2.1.3.2 | WP_004207889.1 | -
Dihydroorotase | (S)-Dihydroorotate + H2O ⇌ N-Carbamoyl-L-aspartate + H+ | cytosol | 3.5.2.3 | WP_004207529.1 or WP_004207890.1 or WP_004208596.1 | -
CTP synthase (glutamine) | ATP + L-Glutamine + H2O + UTP → ADP + CTP + L-Glutamate + 2 H+ + Phosphate | cytosol | 6.3.4.2 | WP_004211258.1 | -
Dihydoorotic acid dehydrogenase (quinone8) | (S)-Dihydroorotate + Ubiquinone-8 → Orotate + Ubiquinol-8 | cytosol | - | WP_004209387.1 | -
Orotate phosphoribosyltransferase | Orotidine 5'-phosphate + Diphosphate ⇌ Orotate + 5-Phospho-alpha-D-ribose 1-diphosphate | cytosol | 2.4.2.10 | pyrE [WP_004208611_1] | -
Glutamine phosphoribosyldiphosphate amidotransferase | L-Glutamine + H2O + 5-Phospho-alpha-D-ribose 1-diphosphate → L-Glutamate + Diphosphate + 5-Phospho-beta-D-ribosylamine | cytosol | 2.4.2.14 | WP_004207288.1 | -
Phosphoribosylglycinamide synthase | ATP + Glycine + 5-Phospho-beta-D-ribosylamine ⇌ ADP + N1-(5-Phospho-D-ribosyl)glycinamide + H+ + Phosphate | cytosol | 6.3.4.13 | WP_004209308.1 or WP_004211123.1 | -
Dihydroorotic acid (menaquinone-8) | (S)-Dihydroorotate + Menaquinone 8 → Menaquinol 8 + Orotate | cytosol | - | WP_004209387.1 | -
IMP dehydrogenase | H2O + IMP + NAD+ → H+ + NADH + Xanthosine 5'-phosphate | cytosol | 1.1.1.205 | WP_004208012.1 or A6768_RS20880 [WP_004209125_1] | -
GMP synthase | ATP + Ammonium + Xanthosine 5'-phosphate → AMP + GMP + 2 H+ + Diphosphate | cytosol | 6.3.5.2 | WP_004207785.1 or WP_004209854.1 | -
GMP synthase | ATP + L-Glutamine + H2O + Xanthosine 5'-phosphate → AMP + L-Glutamate + GMP + 2 H+ + Diphosphate | cytosol | 6.3.5.2 | WP_004207785.1 or WP_004209854.1 | -
Orotidine-5'-phosphate decarboxylase | H+ + Orotidine 5'-phosphate → CO2 + UMP | cytosol | 4.1.1.23 | WP_004211414.1 | -
Phosphoribosylaminoimidazolesuccinocarboxamide synthase | 5-amino-1-(5-phospho-D-ribosyl)imidazole-4-carboxylate + L-Aspartate + ATP → (S)-2-[5-Amino-1-(5-phospho-D-ribosyl)imidazole-4-carboxamido]succinate + ADP + H+ + Phosphate | cytosol | 6.3.2.6 | purC [WP_004207352_1] | -

Subsystem: Purine and Pyrimidine Biosynthesis